Pathway: Butanoate metabolism - Moraxella cuniculi
KEGG pathway mcun00650
Organism: Moraxella cuniculi (Prokaryotes > Bacteria > other Gammaproteobacteria > Moraxella)
Projected from a reference pathway through KEGG orthologs, so not all of it need apply to this organism.
Class: Metabolism > Carbohydrate metabolism

Reactions:
  Acetyl-CoA <=> Acetoacetyl-CoA. 2 Acetyl-CoA <=> CoA + Acetoacetyl-CoA (R00238, EC 2.3.1.9). Catalysed by acetyl-CoA C-acetyltransferase: fadI (NCTC10297_01997).
  Succinate semialdehyde => Succinate. Succinate semialdehyde + NAD+ + H2O <=> Succinate + NADH + H+ (R00713, EC 1.2.1.16). Catalysed by succinate-semialdehyde dehydrogenase / glutarate-semialdehyde dehydrogenase: gabD (NCTC10297_00213).
  Succinate semialdehyde => Succinate. Succinate semialdehyde + NADP+ + H2O <=> Succinate + NADPH + H+ (R00714, EC 1.2.1.16, 1.2.1.79). Catalysed by succinate-semialdehyde dehydrogenase / glutarate-semialdehyde dehydrogenase: gabD.
  Succinate <=> Fumarate. Quinone + Succinate <=> Hydroquinone + Fumarate (R02164, EC 1.3.5.1). Catalysed by succinate dehydrogenase flavoprotein subunit: sdhA (NCTC10297_00464); succinate dehydrogenase iron-sulfur subunit: sdhB (NCTC10297_00463); succinate dehydrogenase cytochrome b subunit: sdhC (NCTC10297_00466); succinate dehydrogenase membrane anchor subunit: sdhD (NCTC10297_00465).
  Pyruvate => (S)-2-Acetolactate. (S)-2-Acetolactate + CO2 <=> 2 Pyruvate (R00226, EC 2.2.1.6). Catalysed by acetolactate synthase I/II/III large subunit: ilvI (NCTC10297_00119); acetolactate synthase I/III small subunit: ilvH (NCTC10297_00118).
  Crotonoyl-CoA <=> (S)-3-Hydroxybutanoyl-CoA. (S)-3-Hydroxybutanoyl-CoA <=> Crotonoyl-CoA + H2O (R03026, EC 4.2.1.17). Catalysed by 3-hydroxyacyl-CoA dehydrogenase / enoyl-CoA hydratase / 3-hydroxybutyryl-CoA epimerase / enoyl-CoA isomerase: fadB (NCTC10297_00567).
  (S)-3-Hydroxybutanoyl-CoA <=> Acetoacetyl-CoA. (S)-3-Hydroxybutanoyl-CoA + NAD+ <=> Acetoacetyl-CoA + NADH + H+ (R01975, EC 1.1.1.35). Catalysed by 3-hydroxyacyl-CoA dehydrogenase / enoyl-CoA hydratase / 3-hydroxybutyryl-CoA epimerase / enoyl-CoA isomerase: fadB.
  (S)-3-Hydroxybutanoyl-CoA <=> (R)-3-Hydroxybutanoyl-CoA (R03276, EC 5.1.2.3). Catalysed by 3-hydroxyacyl-CoA dehydrogenase / enoyl-CoA hydratase / 3-hydroxybutyryl-CoA epimerase / enoyl-CoA isomerase: fadB.
  Glutaconyl-1-CoA => Crotonoyl-CoA. Glutaconyl-1-CoA <=> Crotonoyl-CoA + CO2 (R03028, EC 1.3.8.6, 7.2.4.5). Catalysed by glutaconyl-CoA/methylmalonyl-CoA decarboxylase subunit delta: NCTC10297_00469.
  Succinyl-CoA <=> Succinate. Succinyl-CoA + Acetate <=> Acetyl-CoA + Succinate (R10343, EC 2.8.3.18). Catalysed by succinyl-CoA:acetate CoA-transferase: scpC (NCTC10297_01333).
